Organism: Cyanidioschyzon merolae strain 10D. Proteins placed by automatic annotation (unreviewed entries).

Member: phosphatidylethanolamine N-methyltransferase (EC 2.1.1.17); phosphatidyl-N-methylethanolamine N-methyltransferase (EC 2.1.1.71). Genes: CYME_CMP111C (M1V9V0), CYME_CMA134C (M1VEC3)
  a 1,2-diacyl-sn-glycero-3-phosphoethanolamine + S-adenosyl-L-methionine = a 1,2-diacyl-sn-glycero-3-phospho-N-methylethanolamine + S-adenosyl-L-homocysteine + H(+) [RHEA:11164]
  a 1,2-diacyl-sn-glycero-3-phospho-N,N-dimethylethanolamine + S-adenosyl-L-methionine = a 1,2-diacyl-sn-glycero-3-phosphocholine + S-adenosyl-L-homocysteine + H(+) [RHEA:32739]
  a 1,2-diacyl-sn-glycero-3-phospho-N-methylethanolamine + S-adenosyl-L-methionine = a 1,2-diacyl-sn-glycero-3-phospho-N,N-dimethylethanolamine + S-adenosyl-L-homocysteine + H(+) [RHEA:32735]
Other members. Genes: CYME_CMF090C (M1VFV6), CYME_CMP173C (M1VK64)

Pathway: phosphatidylcholine biosynthesis (phospholipid metabolism) in Cyanidioschyzon merolae strain 10D.
